Organism: Beta vulgaris
Source: MapMan bin assignment (PLAZA 5.0)

Genes assigned to this bin (1):
- EL10Ac6g13239

MapMan bin: Photosynthesis > photophosphorylation > chlororespiration > NADH dehydrogenase-like (NDH) complex > lumen subcomplex L > component PnsL2/PQL1
Identifier: 1.1.8.1.4.2
Parent bin: Photosynthesis > photophosphorylation > chlororespiration > NADH dehydrogenase-like (NDH) complex > lumen subcomplex L
